16bestgem Dictyota dichotoma MALE: L-arginine biosynthesis IV (archaebacteria)
Organism: Dictyota dichotoma
4 reactions and 10 genes.

- 2 ATP + L-glutamine + hydrogencarbonate + H2O -> L-glutamate + carbamoyl phosphate + 2 ADP + phosphate + 2 H+ in the cytosol. Carbon-dioxide:L-glutamine amido-ligase (ADP-forming,, encoded by (D_dichotoma_M_contig1810_5361_1) or (D_dichotoma_M_contig484_14965_1) or (D_dichotoma_M_contig760_18456_1) or (D_dichotoma_M_contig2258_7562_1) or (D_dichotoma_M_contig664_17575_1).
- L-ornithine + carbamoyl phosphate <-> H+ + L-citrulline + phosphate in the cytosol. Carbamoyl-phosphate:L-ornithine carbamoyltransferase, encoded by (D_dichotoma_M_contig2881_9949_1) or (D_dichotoma_M_contig123_1816_1).
- L-aspartate + L-citrulline + ATP -> H+ + L-arginino-succinate + diphosphate + AMP in the cytosol. L-Citrulline:L-aspartate ligase (AMP-forming), encoded by D_dichotoma_M_contig119_1527_1.
- L-arginino-succinate <-> L-arginine + fumarate in the cytosol. N-(L-Argininosuccinate) arginie-lyase, encoded by (D_dichotoma_M_contig390_12897_1) or (D_dichotoma_M_contig35_11869_1).

Genes: D_dichotoma_M_contig390_12897_1, D_dichotoma_M_contig35_11869_1, D_dichotoma_M_contig119_1527_1, D_dichotoma_M_contig1810_5361_1, D_dichotoma_M_contig484_14965_1, D_dichotoma_M_contig760_18456_1, D_dichotoma_M_contig2258_7562_1, D_dichotoma_M_contig664_17575_1, D_dichotoma_M_contig2881_9949_1, D_dichotoma_M_contig123_1816_1